Photosynthesis > calvin cycle > ribose 5-phosphate isomerase
Aegilops tauschii, MapMan bin assignment (PLAZA 5.0)

Identifier: 1.2.9
Parent bin: Photosynthesis > calvin cycle

Genes assigned to this bin (2):
- AET2Gv20517400
- AET6Gv20160900
